TRNA-queuosine biosynthesis in Rubritalea squalenifaciens DSM 18772

Class: tRNA modification. Proteins placed by automatic annotation (unreviewed entries).

Member: tRNA-guanosine(34) preQ1 transglycosylase (EC 2.4.2.29). Genes: tgt (SAMN02745181_2205, A0A1M6KTX3)
  7-aminomethyl-7-carbaguanine + guanosine(34) in tRNA = 7-aminomethyl-7-carbaguanosine(34) in tRNA + guanine [RHEA:24104]
Member: S-adenosylmethionine:tRNA ribosyltransferase-isomerase (EC 2.4.99.17). Genes: queA (SAMN02745181_2184, A0A1M6KRH7)
  7-aminomethyl-7-carbaguanosine(34) in tRNA + S-adenosyl-L-methionine = epoxyqueuosine(34) in tRNA + adenine + L-methionine + 2 H(+) [RHEA:32155]
Member: epoxyqueuosine reductase (EC 1.17.99.6). Genes: queG (SAMN02745181_3604, A0A1M6RI17)
  epoxyqueuosine(34) in tRNA + AH2 = queuosine(34) in tRNA + A + H2O [RHEA:32159]
